L-methionine biosynthesis via de novo pathway in Candidatus Vidania fulgoroideorum

Class: Amino-acid biosynthesis. Proteins placed by automatic annotation (unreviewed entries).

Other members. Genes: C9I84_042 (A0A346E0E2), C9I84_117 (A0A346E0K0)
